incomplete reductive TCA cycle in Enterocloster clostridioformis
Subsystem of YL32 (AGStecher/OMM12-Resource), a genome-scale metabolic model of Enterocloster clostridioformis. It holds 6 reactions and 2 genes.

1. Succinate:CoA ligase (ADP-forming) (rxn00285_c0), EC 6.2.1.5
   ATP + CoA + Succinate <=> Phosphate + ADP + Succinyl-CoA  (cytosol)

2. (S)-malate hydro-lyase (fumarate-forming) (rxn00799_c0), EC 4.2.1.2
   L-Malate <=> H2O + Fumarate  (cytosol)
   Genes: QQR00748_1 or QQR00749_1

3. Itaconate:CoA ligase (ADP-forming) (rxn01731_c0), EC 6.2.1.5
   H+ + ATP + CoA + Itaconate <=> Phosphate + ADP + Itaconyl-CoA  (cytosol)

4. pyruvate ferredoxin oxidoreductase (rxn05938_c0), EC 1.2.7.1, 1.2.7.2
   H+ + CO2 + Acetyl-CoA + 2 Reducedferredoxin <=> Pyruvate + CoA + 2 Oxidizedferredoxin  (cytosol)

5. PDH2 (rxn10951_c0), EC 1.2.7.1, 1.2.7.2
   2 H+ + Pyruvate + FMN + CoA => CO2 + Acetyl-CoA + FMNH2  (cytosol)

6. 2-oxobutanoate:ferredoxin 2-oxidoreductase (CoA-propionylating) (rxn05940_c0), EC 1.2.7.1, 1.2.7.2
   CoA + 2-Oxobutyrate + 2 Oxidizedferredoxin => H+ + CO2 + Propionyl-CoA + 2 Reducedferredoxin  (cytosol)

Genes: QQR00748_1, QQR00749_1